Ubiquinone and other terpenoid-quinone biosynthesis - Shewanella algae
KEGG pathway salg00130
Organism: Shewanella algae (Prokaryotes > Bacteria > other Gammaproteobacteria > Shewanella)
Projected from a reference pathway through KEGG orthologs, so not all of it need apply to this organism.
Only part of this genome's gene assignments is listed here.
Class: Metabolism > Metabolism of cofactors and vitamins

Ubiquinone (UQ), also called coenzyme Q, and plastoquinone (PQ) are electron carriers in oxidative phosphorylation and photosynthesis, respectively. The quinoid nucleus of ubiquinone is derived from the shikimate pathway; 4-hydroxybenzoate is directly formed from chorismate in bacteria, while it can be formed from either chorismate or tyrosine in yeast. The following biosynthesis of terpenoid moiety involves reactions of prenylation, decarboxylation, and three hydroxylations alternating with three methylations. The order of these reactions are somewhat different between bacteria and yeast. Phylloquinone (vitamin K1), menaquinone (vitamin K2), and tocopherol (vitamin E) are fat-soluble vitamins. Phylloquinone is a compound present in all photosynthetic plants serving as a cofactor for photosystem I-mediated electron transport. Menaquinone is an obligatory component of the electron-transfer pathway in bacteria.

Reactions:
  Chorismate <=> Isochorismate (R01717, EC 5.4.4.2). Catalysed by menaquinone-specific isochorismate synthase: BS332_08130.
  2-Succinylbenzoate => 2-Succinylbenzoyl-CoA. ATP + 2-Succinylbenzoate + CoA <=> AMP + Diphosphate + 2-Succinylbenzoyl-CoA (R04030, EC 6.2.1.26). Catalysed by o-succinylbenzoate---CoA ligase: BS332_08560.
  2-Succinylbenzoyl-CoA <=> 1,4-Dihydroxy-2-naphthoyl-CoA. 2-Succinylbenzoyl-CoA <=> 1,4-Dihydroxy-2-naphthoyl-CoA + H2O (R07263, EC 4.1.3.36). Catalysed by naphthoate synthase: BS332_07440.
  4-Hydroxy-3-polyprenylbenzoate => 2-Polyprenylphenol. 2-Polyprenylphenol + CO2 <=> 4-Hydroxy-3-polyprenylbenzoate (R04985, EC 4.1.1.98). Catalysed by 4-hydroxy-3-polyprenylbenzoate decarboxylase: BS332_04680.
  5-Methoxy-2-methyl-3-(all-trans-polyprenyl)benzene-1,4-diol => 3-Demethylubiquinol. 5-Methoxy-2-methyl-3-(all-trans-polyprenyl)benzene-1,4-diol + Reduced acceptor + Oxygen <=> 3-Demethylubiquinol + Acceptor + H2O (R12067, EC 1.14.99.60). Catalysed by 3-demethoxyubiquinol 3-hydroxylase: ubiF (BS332_01875).
  Links 2-Polyprenyl-3-methyl-6-methoxy-1,4-benzoquinone and 2-Polyprenyl-3-methyl-5-hydroxy-6-methoxy-1,4-benzoquinone. 2-Polyprenyl-3-methyl-6-methoxy-1,4-benzoquinone + Reduced acceptor + Oxygen <=> 2-Polyprenyl-3-methyl-5-hydroxy-6-methoxy-1,4-benzoquinone + Acceptor + H2O (R08775, EC 1.14.13.-). Catalysed by 3-demethoxyubiquinol 3-hydroxylase: ubiF.

Other genes on the map:
  BS332_00815: hypothetical protein [K24843]
